Fluorobenzoate degradation - Comamonas squillarum
KEGG pathway csqu00364
Organism: Comamonas squillarum (Prokaryotes > Bacteria > Betaproteobacteria > Comamonas)
The steps and any description are KEGG's general ones. This genome's genes are matched to them by orthology.
Only part of this genome's gene assignments is listed here.
Class: Metabolism > Xenobiotics biodegradation and metabolism

Reactions
5-Fluoromuconolactone => 2-Maleylacetate. 5-Fluoromuconolactone + H2O <=> 2-Maleylacetate + Hydrofluoric acid (R08120, EC 3.1.1.45). Catalysed by carboxymethylenebutenolidase: N4T19_14915.
4-Fluoromuconolactone => 2-Maleylacetate. 4-Fluoromuconolactone + H2O <=> 2-Maleylacetate + Hydrofluoric acid (R08121, EC 3.1.1.45). Catalysed by carboxymethylenebutenolidase: N4T19_14915.
